MapMan bin: Protein homeostasis > ubiquitin-proteasome system > membrane-associated protein degradation > ER-associated protein degradation (ERAD) > HRD1 E3 ubiquitin ligase complex > adaptor protein component HRD3
Species: Solanum lycopersicum
Database: MapMan bin assignment (MapMan store resource 539)
Identifier: 19.2.4.2.1.3
Parent bin: Protein homeostasis > ubiquitin-proteasome system > membrane-associated protein degradation > ER-associated protein degradation (ERAD) > HRD1 E3 ubiquitin ligase complex

Genes assigned to this bin (1):
- LOC101243872 (ERAD-associated E3 ubiquitin-protein ligase component HRD3A)
